AGORA2 Enterococcus gallinarum ERR2221347: Tyrosine metabolism
Organism: Enterococcus gallinarum ERR2221347
3 reactions and 5 genes.

1. prephenate dehydrogenase, EC 1.3.1.12
   Nicotinamide adenine dinucleotide + Prephenate => 3-(4-hydroxyphenyl)pyruvate + Carbon dioxide + Nicotinamide adenine dinucleotide - reduced  (cytosol)
   Genes: ERR2221347.contigs.RAST.CDS.1710
   MetaNetX MNXR4402

2. Tyrosine Transaminase, EC 2.6.1.1, 2.6.1.5, 2.6.1.57, 2.6.1.9
   2-Oxoglutarate + L-tyrosine <=> 3-(4-hydroxyphenyl)pyruvate + L-glutamate  (cytosol)
   Genes: ERR2221347.contigs.RAST.CDS.1213 or ERR2221347.contigs.RAST.CDS.2984 or ERR2221347.contigs.RAST.CDS.1131 or ERR2221347.contigs.RAST.CDS.1433
   KEGG R00734; MetaNetX MNXR105000

3. PrephenateNADP+ oxidoreductase(decarboxylating), EC 1.3.1.13
   Nicotinamide adenine dinucleotide phosphate + Prephenate => 3-(4-hydroxyphenyl)pyruvate + Carbon dioxide + Nicotinamide adenine dinucleotide phosphate - reduced  (cytosol)
   Genes: ERR2221347.contigs.RAST.CDS.1710
   MetaNetX MNXR4403